Lipoprotein biosynthesis (signal peptide cleavage) in Heliomicrobium gestii

Class: Protein modification. Proteins placed by automatic annotation (unreviewed entries).

Other members. Genes: lspA (GTO89_12655, A0A845LFZ2)
